Glyoxylate and dicarboxylate metabolism in Pasteurella canis
Subsystem of 753.27 (emmamglass/PATHGENN), a genome-scale metabolic model of Pasteurella canis. It holds 9 reactions and 15 genes.
The model file names no subsystems; reactions are grouped by the subsystem or pathway that their identifiers have in BiGG, VMH, KEGG or MetaCyc, so a group may be only a fragment of its pathway.
Identifiers like avt:NCTC3438_01916 are KEGG genes, often of other species, which seem to stand in for this genome's matching genes.

reaction | equation | compartment | EC | gene rule | PMID
rxn18964_c: 2-Keto-4-Hydroxyglutaric Aldolase | 4-Hydroxy-2-oxoglutarate ⇌ Glyoxalate + Pyruvate | cytosol | 4.1.3.16, 4.1.3.42 | avt:NCTC3438_01916 | -
rxn34300_c: Glycolate dehydrogenase (NAD) | Glycolate + NAD ⇌ NADH + Glyoxalate + H+ | cytosol | 1.1.1.26, 1.1.1.29, 1.1.99.14 | pdag:4362423_00913 | -
rxn35247_c: Phosphoglycolate Phosphatase, Glyoxysomal | 2-Phosphoglycolate + H2O → Phosphate + Glycolate | cytosol | 3.1.3.18 | pdag:4362423_01672 | -
rxn34231_c: (S)-2-Hydroxy-Acid Oxidase | O2 + Glycolate → H2O2 + Glyoxalate | cytosol | 1.1.3.15 | bon:A361_04845 or dai:Desaci_0970 or taa:NMY3_00470 | -
rxn01015_c: Hydroxypyruvate Aldose-Ketose-Isomerase | Hydroxypyruvate ⇌ Tartronate semialdehyde | cytosol | 5.3.1.22 | star:G3545_24655 | -
rxn31381_c: CAT | 2 H2O2 → 2 H2O + O2 | cytosol | 1.11.1.21, 1.11.1.6 | pmv:PMCN06_1278 | -
rxn32194_c: Formyltetrahydrofolate Hydrolase | H2O + 10-Formyltetrahydrofolate ⇌ Formate + H+ + Tetrahydrofolate | cytosol | 3.5.1.10 | pmv:PMCN06_0951 | -
rxn33328_c: Nad+ Oxidoreductase | Formate + NAD → NADH + CO2 | cytosol | 1.17.1.9, 1.2.1.2 | tos:Theos_1375 or pmu:PM0407 or pmu:PM0406 or pmp:Pmu_04710 | -
rxn19763_c: Aminomethyltransferase | Glycine + NAD + Tetrahydrofolate ⇌ CO2 + NADH + NH3 + 5-10-Methylenetetrahydrofolate | cytosol | 1.4.4.2, 1.8.1.4, 2.1.2.10 | msd:MYSTI_06963 or pdag:4362423_00573 | -

Genes: msd:MYSTI_06963, pdag:4362423_00573, tos:Theos_1375, pmu:PM0407, pmu:PM0406, pmp:Pmu_04710, avt:NCTC3438_01916, pdag:4362423_00913, pdag:4362423_01672, bon:A361_04845, dai:Desaci_0970, taa:NMY3_00470, star:G3545_24655, pmv:PMCN06_1278, pmv:PMCN06_0951